Glycolysis / Gluconeogenesis - Limosilactobacillus allomucosae
KEGG pathway lalo00010
Organism: Limosilactobacillus allomucosae (Prokaryotes > Bacteria > Bacilli > Limosilactobacillus)
Projected from a reference pathway through KEGG orthologs, so not all of it need apply to this organism.
Only part of this genome's gene assignments is listed here.
Class: Metabolism > Carbohydrate metabolism

[Glycolysis, core module involving three-carbon compounds (module M00002, complete in this genome)]
(1) Glycerone phosphate <=> D-Glyceraldehyde 3-phosphate. D-Glyceraldehyde 3-phosphate <=> Glycerone phosphate (R01015, EC 5.3.1.1). Catalysed by triosephosphate isomerase (TIM): tpiA (ABC765_01830).
(2) D-Glyceraldehyde 3-phosphate <=> 3-Phospho-D-glyceroyl phosphate. D-Glyceraldehyde 3-phosphate + Orthophosphate + NAD+ <=> 3-Phospho-D-glyceroyl phosphate + NADH + H+ (R01061, EC 1.2.1.12). Catalysed by glyceraldehyde 3-phosphate dehydrogenase (phosphorylating): gap (ABC765_01820).
(3) 3-Phospho-D-glyceroyl phosphate <=> 3-Phospho-D-glycerate. Reaction R01512.
(4) 3-Phospho-D-glycerate <=> 2-Phospho-D-glycerate. Reaction R01518.
(5) 2-Phospho-D-glycerate <=> Phosphoenolpyruvate. 2-Phospho-D-glycerate <=> Phosphoenolpyruvate + H2O (R00658, EC 4.2.1.11). Catalysed by enolase 1/2/3: eno (ABC765_01835).
(6) Phosphoenolpyruvate => Pyruvate. ATP + Pyruvate <=> ADP + Phosphoenolpyruvate (R00200, EC 2.7.1.40). Catalysed by pyruvate kinase: pyk (ABC765_04370).

[Further reactions]
- Pyruvate + Thiamin diphosphate => 2-(alpha-Hydroxyethyl)thiamine diphosphate. Pyruvate + Thiamin diphosphate <=> 2-(alpha-Hydroxyethyl)thiamine diphosphate + CO2 (R00014, EC 1.2.4.1). Catalysed by pyruvate dehydrogenase E1 component subunit alpha: pdhA (ABC765_06085); pyruvate dehydrogenase E1 component subunit beta: ABC765_06080.
- 2-(alpha-Hydroxyethyl)thiamine diphosphate + Enzyme N6-(lipoyl)lysine <=> [Dihydrolipoyllysine-residue acetyltransferase] S-acetyldihydrolipoyllysine + Thiamin diphosphate (R03270, EC 1.2.4.1). Catalysed by pyruvate dehydrogenase E1 component subunit alpha: pdhA; pyruvate dehydrogenase E1 component subunit beta: ABC765_06080.
- Enzyme N6-(dihydrolipoyl)lysine <=> Enzyme N6-(lipoyl)lysine. Enzyme N6-(dihydrolipoyl)lysine + NAD+ <=> Enzyme N6-(lipoyl)lysine + NADH + H+ (R07618, EC 1.8.1.4). Catalysed by dihydrolipoyl dehydrogenase: lpdA (ABC765_06070).
- (S)-Lactate <=> Pyruvate. (S)-Lactate + NAD+ <=> Pyruvate + NADH + H+ (R00703, EC 1.1.1.27). Catalysed by L-lactate dehydrogenase: ABC765_01670, ABC765_06090.
- Ethanol <=> Acetaldehyde. Ethanol + NAD+ <=> Acetaldehyde + NADH + H+ (R00754, EC 1.1.1.1). Catalysed by acetaldehyde dehydrogenase / alcohol dehydrogenase: adhE (ABC765_01345).
- Salicin 6-phosphate => beta-D-Glucose 6-phosphate. Salicin 6-phosphate + H2O <=> Salicyl alcohol + beta-D-Glucose 6-phosphate (R05134, EC 3.2.1.86). Catalysed by 6-phospho-beta-glucosidase: ABC765_05430.
- Arbutin 6-phosphate => beta-D-Glucose 6-phosphate. Arbutin 6-phosphate + H2O <=> Hydroquinone + beta-D-Glucose 6-phosphate (R05133, EC 3.2.1.86). Catalysed by 6-phospho-beta-glucosidase: ABC765_05430.

[Modules complete in this genome]
- Glycolysis, core module involving three-carbon compounds (M00002)
